Aminobenzoate degradation in Zhenpiania hominis
Subsystem of 2763644.3 (emmamglass/ProbioticsAndWomensHealth), a genome-scale metabolic model of Zhenpiania hominis. It holds 4 reactions and 4 genes.
The model file names no subsystems; reactions are grouped by the subsystem or pathway that their identifiers have in BiGG, VMH, KEGG or MetaCyc, so a group may be only a fragment of its pathway.
The model names genes by KEGG entries, such as rsb:RS694_00765. These are probably homologs, not this organism's own genes.

- 4-Hydroxy-5-methoxy-1,3-benzenedicarboxylate + H+ → Vanillate + CO2 in the cytosol. 5-carboxyvanillate 5-carboxy-lyase (vanillate-forming), encoded by rsb:RS694_00765.
- Vanillin + H2O + NAD ⇌ NADH + 2 H+ + Vanillate in the cytosol. vanillin:NAD oxidoreductase (EC 1.2.1.67), encoded by pstg:E8M01_18255.
- Benzamide + H2O → NH3 + Benzoate in the cytosol. Acylamide aminohydrolase (EC 3.5.1.4), encoded by lagg:B0E33_10030.
- Benzoyl phosphate + H2O → Phosphate + H+ + Benzoate in the cytosol. Benzoyl phosphate phosphohydrolase (EC 3.6.1.7), encoded by cts:Ctha_1363.

Genes: rsb:RS694_00765, lagg:B0E33_10030, pstg:E8M01_18255, cts:Ctha_1363